Organism: Zea mays CML277
Source: MaizeGDB_E2P2_CML277 E2P2 pathway table (computationally predicted pathway/genome database)

Reaction steps:
1. a CDP-diacylglycerol + myo-inositol => a 1-phosphatidyl-1D-myo-inositol + CMP + H+ (EC 2.7.8.11)
   enzyme: CDP-diacylglycerol--inositol 3-phosphatidyltransferase, encoded by Zm00024ab279230, Zm00024ab398090
2. a 1-phosphatidyl-1D-myo-inositol + ATP => a 1-phosphatidyl-1D-myo-inositol 4-phosphate + ADP + H+ (EC 2.7.1.67)
   enzyme: 1-phosphatidylinositol 4-kinase, encoded by Zm00024ab027500, Zm00024ab056680, Zm00024ab079790, Zm00024ab100870, Zm00024ab103080, Zm00024ab130700, Zm00024ab136320, Zm00024ab146060, Zm00024ab171530, Zm00024ab193250, Zm00024ab219970, Zm00024ab246650, Zm00024ab283320, Zm00024ab286250, Zm00024ab296690, Zm00024ab318850, Zm00024ab318860, Zm00024ab322730, Zm00024ab339990, Zm00024ab352280, Zm00024ab358860, Zm00024ab388920, Zm00024ab390810, Zm00024ab392370, Zm00024ab442030, Zm00024ab443740
3. a 1-phosphatidyl-1D-myo-inositol 4-phosphate + ATP => a 1-phosphatidyl-1D-myo-inositol 4,5-bisphosphate + ADP + H+ (EC 2.7.1.68)
   enzyme: 1-phosphatidylinositol-4-phosphate 5-kinase, encoded by Zm00024ab012050, Zm00024ab017800, Zm00024ab017810, Zm00024ab024330, Zm00024ab038530, Zm00024ab044960, Zm00024ab055170, Zm00024ab055380, Zm00024ab094820, Zm00024ab102100, Zm00024ab112400, Zm00024ab128200, Zm00024ab179420, Zm00024ab220200, Zm00024ab224250, Zm00024ab232660, Zm00024ab321550, Zm00024ab327240, Zm00024ab336670, Zm00024ab373760, Zm00024ab398930, Zm00024ab402630
4. a 1-phosphatidyl-1D-myo-inositol 5-phosphate + ATP => a 1-phosphatidyl-1D-myo-inositol 4,5-bisphosphate + ADP + H+ (EC 2.7.1.149)
   no enzyme is linked to this step in the database
5. a 1-phosphatidyl-1D-myo-inositol 4,5-bisphosphate + H2O => a 1,2-diacyl-sn-glycerol + D-myo-inositol (1,4,5)-trisphosphate + H+ (EC 3.1.4.11)
   enzyme: phosphoinositide phospholipase C, encoded by Zm00024ab013890, Zm00024ab113640, Zm00024ab232610, Zm00024ab232620, Zm00024ab402490
   follows step 3

Genes (55): Zm00024ab279230, Zm00024ab398090, Zm00024ab027500, Zm00024ab056680, Zm00024ab079790, Zm00024ab100870, Zm00024ab103080, Zm00024ab130700, Zm00024ab136320, Zm00024ab146060, Zm00024ab171530, Zm00024ab193250, Zm00024ab219970, Zm00024ab246650, Zm00024ab283320, Zm00024ab286250, Zm00024ab296690, Zm00024ab318850, Zm00024ab318860, Zm00024ab322730, Zm00024ab339990, Zm00024ab352280, Zm00024ab358860, Zm00024ab388920, Zm00024ab390810, Zm00024ab392370, Zm00024ab442030, Zm00024ab443740, Zm00024ab012050, Zm00024ab017800, Zm00024ab017810, Zm00024ab024330, Zm00024ab038530, Zm00024ab044960, Zm00024ab055170, Zm00024ab055380, Zm00024ab094820, Zm00024ab102100, Zm00024ab112400, Zm00024ab128200, Zm00024ab179420, Zm00024ab220200, Zm00024ab224250, Zm00024ab232660, Zm00024ab321550, Zm00024ab327240, Zm00024ab336670, Zm00024ab373760, Zm00024ab398930, Zm00024ab402630, Zm00024ab013890, Zm00024ab113640, Zm00024ab232610, Zm00024ab232620, Zm00024ab402490

Pathway name: D-myo-inositol (1,4,5)-trisphosphate biosynthesis

Identifier: PWY-6351
Synonyms: IP3 biosynthesis
Pathway class: Cyclitol Biosynthesis
Linked pathways: D-myo-inositol (1,4,5)-trisphosphate -> D-myo-inositol (1,3,4)-trisphosphate biosynthesis; myo-inositol -> myo-inositol biosynthesis
Evidence in the reference record: computational

Summary (from the reference record of this pathway):
General Background myo-Inositol-containing phospholipids play an important role in the control of cellular functions within eukaryotic cells, being part of the intracellular signal transductions pathways from various regulators, including hormones, neurotransmitters, growth factors, and serum [PMID 164246]. When these regulators interact with their receptors in cell membranes, they induce the hydrolysis of certain phosphoinositides to produce second messenger molecules. A particularly important reaction is the cleavage of 1-phosphatidyl-1D-myo-inositol 4,5-bisphosphate, which produces two important secondary messaengers. One of the cleavage products, D-myo-inositol (1,4,5)-trisphosphate, mobilizes Ca2+ ions from intracellular vesicular stores [PMID 6605482, 6146314] while the other product, 1,2-diacyl-sn-glycerol, activates protein kinase C [PMID 438153, 6232463], resulting in a variety of biochemical and pharmacological responses. The second messengers derived from inositol phospholipids are crucial for initiation of cellular activation, proliferation, differentiation and apoptosis. Variability in the sensitivity of individual receptors to D-myo-inositol (1,4,5)-trisphosphate is a key factor that determines whether transient fluxes of Ca2+ release are destined to remain a localized phenomenon, or instead are recruited to produce calcium waves that sweep across the cell. About This Pathway Phosphatidylinositol is synthesized from CDP-diacylglycerol and myo-inositol by phosphatidylinositol synthase. This compound can be phosphorylated by several kinases. In this pathway, it is converted by phosphatidylinositol 4-kinase enzymes to phosphatidylinositol 4-phosphate, which is phosphorylated again by phosphatidylinositol-4-phosphate 5-kinases to form phosphatidylinositol 4,5-bisphosphate. Even though it has been shown that phosphatidylinositol 4,5-bisphosphate is also synthesized from phosphatidylinositol 5-phosphate [PMID 9367159], it is generally accepted that the majority of the phosphatidylinositol 4,5-bisphosphate in mammalian cells comes from phosphatidylinositol 4-phosphate phosphorylation [PMID 12897244]. The last step in this pathway, which is the most important, is catalyzed by phospholipase C enzymes. These enzymes, acting in response to receptor activation, cleave phosphatidylinositol-4,5-bisphosphate to 1,2-diacylglycerol (DAG) and D-myo-inositol (1,4,5)-trisphosphate (IP3). This signal transduction pathway is common to all eukaryotes, and these enzymes are found from yeast to mammals [PMID 4301226]. However, while yeast only have one or two isoform for each enzyme, mammals have very many isoforms (not all of which are presented here) that are expressed in different tissues and under different circumstances. The presence of so many isoforms enables the transducton of multiple signals without interference in complex networks of signaling cascades that are not yet well understood [PMID 18341203]. For example, humans have at least four isoforms of phosphatidylinositol 4-kinase, four isoforms of phosphatidylinositol-4-phosphate 5-kinase, and eleven isoforms of phospholipase C enzymes that belong to at least six distinct classes [PMID 11395409, 12117804, 17895620].
